# Two-component system - Ehrlichia ruminantium Welgevonden (France)
KEGG pathway erw02020
Organism: Ehrlichia ruminantium Welgevonden (France) (Prokaryotes > Bacteria > Alphaproteobacteria > Ehrlichia)
The steps and any description are KEGG's general ones. This genome's genes are matched to them by orthology.
Class: Environmental Information Processing > Signal transduction

[Interactions and regulation (reference wiring, genes placed by orthology)]
  Nitrogen is linked to ntrY (relation type not given).
  ntrY activates ntrX by phosphorylation.
  ERWE_CDS_02140 [pleC] activates ERWE_CDS_03280 [pleD] by phosphorylation.
  ERWE_CDS_03280 [pleD] is linked to 3',5'-Cyclic diGMP (relation type not given).

[Genes]
  sphX (ERWE_CDS_01500): Putative protein sphX precursor [K02040]
  degP (ERWE_CDS_08520): Probable serine protease do-like precursor [K04771; EC 3.4.21.107]
  coxW (ERWE_CDS_07390): Cytochrome C oxidase assembly protein [K02259; EC 1.17.99.9]
  dnaA (ERWE_CDS_02930): Chromosomal replication initiator protein DNAA [K02313]
  glnA (ERWE_CDS_00520): Glutamine synthetase I [K01915; EC 6.3.1.2]
  ERWE_CDS_01440: Putative glutamine synthetase [K01915; EC 6.3.1.2]
  ntrY (ERWE_CDS_07310): Nitrogen regulation protein NtrY [K13598; EC 2.7.13.3]
  ntrX (ERWE_CDS_06930): Nitrogen assimilation regulatory protein NtrX [K13599]
  ERWE_CDS_02140: Putative sensor protein [K07716; EC 2.7.13.3]
  ERWE_CDS_03280: Putative regulatory component of sensory transduction system [K02488; EC 2.7.7.65]
  ERWE_CDS_08310: Unknown [K13584]
  petA (ERWE_CDS_05280): Ubiquinol-cytochrome C reductase iron-sulfur subunit [K00411; EC 7.1.1.8]
  petB (ERWE_CDS_05270): Cytochrome B [K00412]
  ERWE_CDS_05260: Similar to human and bovine Cytochrome c1 [K00413]
  cycM (ERWE_CDS_07050): Cytochrome c homolog [K08738]
  tolC (ERWE_CDS_08250): Outer membrane protein tolC precursor [K12340]
